# Nicotinate and nicotinamide metabolism - Gallus gallus (chicken)
KEGG pathway gga00760
Organism: Gallus gallus (chicken) (Eukaryotes > Animals > Birds > Galliformes)
The steps and any description are KEGG's general ones. This genome's genes are matched to them by orthology.
Class: Metabolism > Metabolism of cofactors and vitamins

[NAD biosynthesis, aspartate => quinolinate => NAD (module M00115, partly present)]
Step 1: L-Aspartate => Iminoaspartate. L-Aspartate + NAD+ <=> Iminoaspartate + NADH + H+ (R07410, EC 1.4.1.21). Catalysed by aspartate dehydrogenase: ASPDH (101749079). Alternatively: L-Aspartate + NADP+ <=> Iminoaspartate + NADPH + H+ (R07407, EC 1.4.1.21). Catalysed by aspartate dehydrogenase: ASPDH.
Step 2: Iminoaspartate => Quinolinate. Reaction R04292. No gene is listed for this step.
Step 3: Quinolinate => Nicotinate D-ribonucleotide. Nicotinate D-ribonucleotide + Diphosphate + CO2 <=> Quinolinate + 5-Phospho-alpha-D-ribose 1-diphosphate (R03348, EC 2.4.2.19). Catalysed by nicotinate-nucleotide pyrophosphorylase (carboxylating): QPRT (107051294).
Step 4: Nicotinate D-ribonucleotide <=> Deamino-NAD+. ATP + Nicotinate D-ribonucleotide <=> Diphosphate + Deamino-NAD+ (R03005, EC 2.7.7.1, 2.7.7.18). Catalysed by nicotinamide mononucleotide adenylyltransferase: NMNAT3 (424820), NMNAT2 (771393), NMNAT1 (101748948).
Step 5: Deamino-NAD+ => NAD+. ATP + Deamino-NAD+ + L-Glutamine + H2O <=> AMP + Diphosphate + NAD+ + L-Glutamate (R00257, EC 6.3.5.1). Catalysed by NAD+ synthase (glutamine-hydrolysing): NADSYN1 (422983).

[Further reactions]
Nicotinate D-ribonucleotide <=> Nicotinate. Nicotinate D-ribonucleotide + Diphosphate + ADP + Orthophosphate <=> Nicotinate + 5-Phospho-alpha-D-ribose 1-diphosphate + ATP + H2O + H+ (R01724, EC 6.3.4.21). Catalysed by nicotinate phosphoribosyltransferase: NAPRT (404301).
Nicotinate D-ribonucleotide => Nicotinate D-ribonucleoside. Nicotinate D-ribonucleotide + H2O <=> Nicotinate D-ribonucleoside + Orthophosphate (R03346, EC 3.1.3.5). Catalysed by 5'-nucleotidase: NT5C1A (419675), NT5C1B (421954), NT5C2 (423871), NT5M (416505), C5NT1AL (770392), NT5DC4 (100858617); 5'-nucleotidase: NT5E (421833).
Nicotinate D-ribonucleoside <=> Nicotinate. Nicotinate D-ribonucleoside + Orthophosphate <=> Nicotinate + alpha-D-Ribose 1-phosphate + H+ (R02295, EC 2.4.2.1). Catalysed by purine-nucleoside phosphorylase: PNP (769958).
Nicotinate D-ribonucleoside => Nicotinate D-ribonucleotide. Nicotinate D-ribonucleotide + ADP <=> Nicotinate D-ribonucleoside + ATP (R03347, EC 2.7.1.173). Catalysed by nicotinamide/nicotinate riboside kinase: NMRK1 (427257), ITGB1BP3 (415448), NMRK2 (100858798).
Deamino-NAD+ => Nicotinate D-ribonucleotide. Deamino-NAD+ + H2O <=> AMP + Nicotinate D-ribonucleotide (R03004, EC 3.6.1.22, 3.6.1.9). Catalysed by ectonucleotide pyrophosphatase/phosphodiesterase family member 1/3: ENPP1 (426929), ENPP3 (426928); NAD+ diphosphatase: NUDT12 (768471), NUDT13 (423703).
NAD+ => Nicotinamide. NAD+ + H2O <=> Nicotinamide + ADP-ribose (R00102, EC 3.2.2.6). Catalysed by ADP-ribosyl cyclase 1: CD38 (422827); ADP-ribosyl cyclase 2: BST1 (422828); NAD(+) hydrolase SARM1: SARM1 (417568).
1-Methylnicotinamide => N1-Methyl-4-pyridone-5-carboxamide. 1-Methylnicotinamide + Oxygen + H2O <=> N1-Methyl-4-pyridone-5-carboxamide + Hydrogen peroxide + H+ (R04085, EC 1.2.3.1). Catalysed by aldehyde oxidase: AOX1 (424071), AOX2 (424072).
1-Methylnicotinamide => N1-Methyl-2-pyridone-5-carboxamide. 1-Methylnicotinamide + Oxygen + H2O <=> N1-Methyl-2-pyridone-5-carboxamide + Hydrogen peroxide + H+ (R08408, EC 1.2.3.1). Catalysed by aldehyde oxidase: AOX1, AOX2.
NAD+ => Nicotinamide D-ribonucleotide. NAD+ + H2O <=> AMP + Nicotinamide D-ribonucleotide (R00103, EC 3.6.1.22, 3.6.1.9). Catalysed by ectonucleotide pyrophosphatase/phosphodiesterase family member 1/3: ENPP1, ENPP3; NAD+ diphosphatase: NUDT12, NUDT13.
Nicotinamide D-ribonucleotide <=> NAD+. ATP + Nicotinamide D-ribonucleotide <=> Diphosphate + NAD+ (R00137, EC 2.7.7.1, 2.7.7.18). Catalysed by nicotinamide mononucleotide adenylyltransferase: NMNAT3, NMNAT2, NMNAT1.
NAD+ => NADP+. ATP + NAD+ <=> ADP + NADP+ (R00104, EC 2.7.1.23). Catalysed by NAD+ kinase: NADK (419403), NADK2 (427438).
NADP+ => Nicotinamide. NADP+ + Nicotinate <=> Nicotinamide + Nicotinic acid adenine dinucleotide phosphate (R00119, EC 2.4.99.20). Catalysed by ADP-ribosyl cyclase 1: CD38; ADP-ribosyl cyclase 2: BST1.
NAD+ => Nicotinamide. NAD+ + Histone N6-acetyl-L-lysine + H2O <=> Nicotinamide + Histone-L-lysine + O-Acetyl-ADP-ribose + H+ (R10633, EC 2.3.1.286). Catalysed by NAD-dependent protein deacetylase sirtuin 1: SIRT1 (423646); NAD-dependent protein deacetylase sirtuin 2: SIRT2 (548628); NAD-dependent protein deacetylase sirtuin 3: SIRT3 (422988); NAD-dependent protein deacetylase/lipoamidase sirtuin 4: SIRT4 (416981); NAD-dependent protein deacetylase sirtuin 5: SIRT5 (420834); NAD-dependent protein deacetylase sirtuin 6: SIRT6 (428332); NAD-dependent protein deacetylase sirtuin 7: SIRT7 (103214197).
NAD+ => Nicotinamide. NAD+ + Protein N6-acetyl-L-lysine + H2O <=> Nicotinamide + Protein lysine + O-Acetyl-ADP-ribose + H+ (R10634, EC 2.3.1.286). Catalysed by NAD-dependent protein deacetylase sirtuin 1: SIRT1; NAD-dependent protein deacetylase sirtuin 2: SIRT2; NAD-dependent protein deacetylase sirtuin 3: SIRT3; NAD-dependent protein deacetylase/lipoamidase sirtuin 4: SIRT4; NAD-dependent protein deacetylase sirtuin 5: SIRT5; NAD-dependent protein deacetylase sirtuin 6: SIRT6; NAD-dependent protein deacetylase sirtuin 7: SIRT7.
NAD+ <=> NADP+. NADPH + NAD+ + H+ <=> NADP+ + NADH + H+ (R13176, EC 7.1.1.1). Catalysed by proton-translocating NAD(P)+ transhydrogenase: NNT (427196).
Nicotinamide D-ribonucleotide <=> Nicotinamide. Nicotinamide D-ribonucleotide + Diphosphate <=> Nicotinamide + 5-Phospho-alpha-D-ribose 1-diphosphate (R01271, EC 2.4.2.12). Catalysed by nicotinamide phosphoribosyltransferase: NAMPTP1 (417707).
Nicotinamide D-ribonucleotide => Nicotinamide-beta-riboside. Nicotinamide D-ribonucleotide + H2O <=> Nicotinamide-beta-riboside + Orthophosphate (R02323, EC 3.1.3.5). Catalysed by 5'-nucleotidase: NT5C1A, NT5C1B, NT5C2, NT5M, C5NT1AL, NT5DC4; 5'-nucleotidase: NT5E.
Nicotinamide-beta-riboside <=> Nicotinamide. Nicotinamide-beta-riboside + Orthophosphate <=> Nicotinamide + alpha-D-Ribose 1-phosphate (R02294, EC 2.4.2.1). Catalysed by purine-nucleoside phosphorylase: PNP.
Nicotinamide-beta-riboside => Nicotinamide D-ribonucleotide. ATP + Nicotinamide-beta-riboside <=> ADP + Nicotinamide D-ribonucleotide (R02324, EC 2.7.1.22). Catalysed by nicotinamide/nicotinate riboside kinase: NMRK1, ITGB1BP3, NMRK2.

[Modules complete in this genome]
NAD biosynthesis, tryptophan => quinolinate => NAD (M00912)
